Secondary metabolism

Organism: Galdieria sulphuraria
Source: Plant Reactome R-GSU-2744344; GO: secondary metabolite biosynthetic process (GO:0044550)

Inferred computationally, by protein orthology, from the curated rice pathway; names of forms and residue numbers follow that pathway's proteins.

Part of: Metabolism and regulation
Contains the pathways:
- Carotenoid biosynthesis
- Geranylgeranyldiphosphate biosynthesis II (plastidic)
- Kievitone biosynthesis
- Linear furanocoumarin biosynthesis
- Mevalonate pathway
- Myo-inositol biosynthesis
- Phytic acid biosynthesis
- Phytyl-PP biosynthesis
- Polyisoprenoid biosynthesis
- Sterol biosynthesis
- UDP-N-acetylgalactosamine biosynthesis
- Wighteone and luteone biosynthesis

Participating genes (sub-pathways included) (24): Gasu_03040, Gasu_03980, Gasu_06490, Gasu_07190, Gasu_11420, Gasu_11870, Gasu_12490, Gasu_18960, Gasu_19270, Gasu_24060, Gasu_26310, Gasu_26380, Gasu_30210, Gasu_30540, Gasu_31940, Gasu_32640, Gasu_35770, Gasu_40500, Gasu_42510, Gasu_43710, Gasu_47250, Gasu_49040, Gasu_55270, Gasu_60150